A KEGG organism pathway
Organism: Rugositalea oryzae (Prokaryotes > Bacteria > Alphaproteobacteria > Rugositalea)
The steps and any description are KEGG's general ones. This genome's genes are matched to them by orthology.

[Reactions]
UDP-alpha-D-galactose <=> UDP-glucose. UDP-glucose <=> UDP-alpha-D-galactose (R00291, EC 5.1.3.2). Catalysed by UDP-glucose 4-epimerase: RHPLAN_50160, RHPLAN_50700.
D-Galactonate => 2-Dehydro-3-deoxy-D-galactonate. D-Galactonate <=> 2-Dehydro-3-deoxy-D-galactonate + H2O (R03033, EC 4.2.1.6). Catalysed by galactonate dehydratase: RHPLAN_59680.
Sucrose => D-Glucose + D-Fructose. Sucrose + H2O <=> D-Fructose + D-Glucose (R00801, EC 3.2.1.20). Catalysed by alpha-glucosidase: RHPLAN_38710.
D-Glucose 1-phosphate <=> UDP-glucose. UTP + D-Glucose 1-phosphate <=> Diphosphate + UDP-glucose (R00289, EC 2.7.7.9). Catalysed by UTP--glucose-1-phosphate uridylyltransferase: RHPLAN_17050.
D-Glucose 1-phosphate <=> alpha-D-Glucose 6-phosphate (R00959, EC 5.4.2.2). Catalysed by phosphomannomutase / phosphoglucomutase: RHPLAN_67310.

The pathway described above: Galactose metabolism - Rugositalea oryzae
KEGG pathway rhz00052
Class: Metabolism > Carbohydrate metabolism
